DNA replication in Methyloglobulus morosus KoM1

Class: Genetic information processing. Proteins placed by automatic annotation (unreviewed entries).

Member: ribonucleoside-diphosphate reductase (EC 1.17.4.1). Genes: nrdA (MGMO_103c00290, V5BYY1), nrdB (MGMO_103c00280, V5DVQ2)
  a 2'-deoxyribonucleoside 5'-diphosphate + [thioredoxin]-disulfide + H2O = a ribonucleoside 5'-diphosphate + [thioredoxin]-dithiol [RHEA:23252]
